Isopentenyl diphosphate biosynthesis via DXP pathway in Bacillus mesophilus

Class: Isoprenoid biosynthesis. Proteins placed by automatic annotation (unreviewed entries).

Sub-pathway: isopentenyl diphosphate from 1-deoxy-D-xylulose 5-phosphate
Step 1 of 6: 1-deoxy-D-xylulose-5-phosphate reductoisomerase (EC 1.1.1.267). Genes: dxr (G4D63_00475, A0A6M0Q412)
  2-C-methyl-D-erythritol 4-phosphate + NADP(+) = 1-deoxy-D-xylulose 5-phosphate + NADPH + H(+) [RHEA:13717]
Step 2 of 6: 2-C-methyl-D-erythritol 4-phosphate cytidylyltransferase (EC 2.7.7.60). Genes: ispD (G4D63_20255, A0A6M0QDW1)
  2-C-methyl-D-erythritol 4-phosphate + CTP + H(+) = 4-CDP-2-C-methyl-D-erythritol + diphosphate [RHEA:13429]
Step 3 of 6: 4-(cytidine 5'-diphospho)-2-C-methyl-D-erythritol kinase (EC 2.7.1.148). Genes: ispE (G4D63_20755, A0A6M0QCN9)
  4-CDP-2-C-methyl-D-erythritol + ATP = 4-CDP-2-C-methyl-D-erythritol 2-phosphate + ADP + H(+) [RHEA:18437]
Step 4 of 6: 2-C-methyl-D-erythritol 2,4-cyclodiphosphate synthase (EC 4.6.1.12). Genes: ispF (G4D63_20250, A0A6M0QF79)
  4-CDP-2-C-methyl-D-erythritol 2-phosphate = 2-C-methyl-D-erythritol 2,4-cyclic diphosphate + CMP [RHEA:23864]
Step 5 of 6: (E)-4-hydroxy-3-methylbut-2-enyl-diphosphate synthase (flavodoxin) (EC 1.17.7.3). Genes: ispG (G4D63_07720, A0A6M0Q5Q5)
  (2E)-4-hydroxy-3-methylbut-2-enyl diphosphate + oxidized [flavodoxin] + H2O + 2 H(+) = 2-C-methyl-D-erythritol 2,4-cyclic diphosphate + reduced [flavodoxin] [RHEA:43604]
Step 6 of 6: 4-hydroxy-3-methylbut-2-enyl diphosphate reductase (EC 1.17.7.4). Genes: ispH (G4D63_07770, A0A6M0Q5R4)
  dimethylallyl diphosphate + 2 oxidized [2Fe-2S]-[ferredoxin] + H2O = (2E)-4-hydroxy-3-methylbut-2-enyl diphosphate + 2 reduced [2Fe-2S]-[ferredoxin] + 2 H(+) [RHEA:24825]
  isopentenyl diphosphate + 2 oxidized [2Fe-2S]-[ferredoxin] + H2O = (2E)-4-hydroxy-3-methylbut-2-enyl diphosphate + 2 reduced [2Fe-2S]-[ferredoxin] + 2 H(+) [RHEA:24488]
